N(7)-methylguanine-tRNA biosynthesis in Gasterosteus aculeatus aculeatus

Class: tRNA modification. Proteins placed by automatic annotation (unreviewed entries).

Member: tRNA (guanine(46)-N(7))-methyltransferase (EC 2.1.1.33). Genes: METTL1 (G3N623)
  guanosine(46) in tRNA + S-adenosyl-L-methionine = N(7)-methylguanosine(46) in tRNA + S-adenosyl-L-homocysteine [RHEA:42708]
Other members. Genes: ENSGACG00000001454.2 (G3N991)
